Oxidative phosphorylation - Sinomonas atrocyanea
KEGG pathway satk00190
Organism: Sinomonas atrocyanea (Prokaryotes > Bacteria > Actinomycetota > Sinomonas)
Projected from a reference pathway through KEGG orthologs, so not all of it need apply to this organism.
Class: Metabolism > Energy metabolism

Reactions
- Succinate + Quinone => Fumarate + Hydroquinone. Quinone + Succinate <=> Hydroquinone + Fumarate (R02164, EC 1.3.5.1). Catalysed by succinate dehydrogenase flavoprotein subunit: SA2016_1381; succinate dehydrogenase iron-sulfur subunit: SA2016_1380; succinate dehydrogenase cytochrome b subunit: SA2016_1383; succinate dehydrogenase membrane anchor subunit: SA2016_1382.

Other genes on the map
- SA2016_1400: NADH dehydrogenase [K03885; EC 1.6.5.9]
- SA2016_3398: NADH dehydrogenase [K03885; EC 1.6.5.9]
- SA2016_3872: Cytochrome B6 [K00412]
- SA2016_2077: ubiquinol-cytochrome C reductase [K03890; EC 7.1.1.8]
- SA2016_2078: hypothetical protein [K03891; EC 7.1.1.8]
- SA2016_2076: cystathionine beta-lyase [K03889; EC 7.1.1.8]
- SA2016_1971: Protoheme IX farnesyltransferase [K02257; EC 2.5.1.141]
- SA2016_2080: Cytochrome c oxidase polypeptide 4 [K27109; EC 7.1.1.9]
- SA2016_2075: cytochrome B561 [K02276; EC 7.1.1.9]
- SA2016_2081: cytochrome C oxidase subunit I [K02274; EC 7.1.1.9]
- SA2016_2082: Cytochrome c oxidase, subunit II [K02275; EC 7.1.1.9]
- SA2016_1972: cytochrome oxidase assembly protein [K02259; EC 1.17.99.9]
- SA2016_1856: cytochrome BD ubiquinol oxidase subunit I [K00425; EC 7.1.1.7]
- SA2016_1857: Cytochrome d ubiquinol oxidase, subunit II [K00426; EC 7.1.1.7]
- SA2016_2532: ATP synthase F0F1 subunit alpha [K02111; EC 7.1.2.2, 7.2.2.1]
- SA2016_2530: ATP synthase subunit beta [K02112; EC 7.1.2.2, 7.2.2.1]
- SA2016_2531: ATP synthase F0F1 subunit gamma [K02115]
- SA2016_2533: ATP synthase subunit delta [K02113]
- SA2016_2529: ATP synthase epsilon chain [K02114]
- SA2016_2536: ATP synthase subunit A [K02108]
- SA2016_2534: ATP synthase subunit b [K02109]
- SA2016_2535: ATP synthase subunit c [K02110]
- SA2016_2921: Plasma-membrane proton-efflux P-type ATPase [K01535; EC 7.1.2.1]
- SA2016_0266: Inorganic pyrophosphatase [K01507; EC 3.6.1.1]
- SA2016_3068: polyphosphate kinase [K00937; EC 2.7.4.1]

Modules complete in this genome
- Succinate dehydrogenase, prokaryotes (M00149)
- Cytochrome bc1 complex respiratory unit (M00151)
- Cytochrome c oxidase, prokaryotes (M00155)
- F-type ATPase, prokaryotes and chloroplasts (M00157)
